Carbohydrate-active enzymes of one genome, by CAZy family (JGI protein ids).
Glycoside Hydrolases (GH) in 433 proteins; GlycosylTransferases (GT) in 114 proteins; Polysaccharide Lyases (PL) in 27 proteins; Carbohydrate Esterases (CE) in 53 proteins; Auxiliary Activitys (AA) in 295 proteins; Carbohydrate-Binding Modules (CBM) in 228 proteins

GH1 (5): 619933; 754127; 770291; 626159; 593769
GH2 (5): 710700; 496261; 844732; 710697; 732758
GH3 (14): 512295; 848437; 766714; 696133; 716479; 505397; 45229; 512483; 844894; 708322; 775916; 700748; 843108; 433772
GH5 (32): 103221; 596060; 839637; 505888; 587697; 518021; 675161; 854143; 841420; 843239; 734068; 787999; 517584; 22630; 653122; 502594; 505747; 596091; 772348; 467020; 857403; 627713; 591758; 593305; 695989; 53643; 620230; 791388; 500255; 588554; 517902; 726227
GH6 (3): 695916; 787388; 777434
GH7 (6): 133033; 428971; 453003; 446009; 839130; 696350
GH7+CBM1 (19): 512980; 859955; 670243; 565718; 687605; 487365; 507625; 593366; 438015; 859952; 722225; 844148; 839153; 449579; 726159; 782772; 705836; 703697; 593383
GH7+CBM1+GH7 (1): 513043
GH9 (1): 629458
GH10 (3): 499650; 555512; 754972
GH10+GH10 (1): 425345
GH12 (4): 802252; 663035; 618530; 583346
GH13 (5): 850668; 713636; 607315; 840994; 771327
GH13+CBM20 (8): 853339; 504046; 841534; 607741; 519892; 744433; 598700; 507942
GH13+GH133 (1): 842570
GH13+GT5 (1): 500802
GH15 (4): 621747; 705103; 718058; 583769
GH15+CBM20 (9): 839563; 744425; 779438; 744375; 722318; 797217; 794052; 840586; 791529
GH15+CBM20+GH15+CBM20 (1): 431642
GH16 (63): 451212; 842451; 602409; 504489; 852432; 789401; 584176; 181885; 502453; 505467; 721148; 615393; 845834; 687500; 503426; 482573; 741265; 586236; 661671; 632606; 455867; 416321; 597948; 669447; 843129; 444017; 702040; 754583; 401752; 732573; 661654; 519431; 754086; 686230; 553488; 550204; 789395; 719177; 837952; 770337; 430773; 507101; 599460; 573454; 727111; 594942; 590135; 2747; 501287; 839277; 722323; 740685; 585338; 505463; 661721; 699526; 582112; 585244; 700856; 724059; 721145; 769940; 715935
GH17 (11): 682997; 845050; 521493; 666228; 746771; 684946; 184990; 600522; 600845; 660481; 698116
GH18 (20): 582441; 777147; 544183; 411982; 726110; 584728; 662381; 441797; 548919; 617679; 478439; 480609; 656131; 631016; 720233; 563617; 650562; 563626; 594228; 656132
GH18+CBM5 (1): 842773
GH18+CBM5+CBM5 (1): 837724
GH18+GH18 (1): 484584
GH20 (6): 473504; 796352; 839881; 796346; 614956; 503839
GH23 (1): 466366
GH24 (3): 450323; 507482; 743482
GH25 (10): 433291; 680802; 775287; 773586; 686125; 430019; 774086; 412143; 438804; 707993
GH27 (2): 600308; 433209
GH27+CBMnc (1): 596576
GH28 (10): 786244; 763789; 512962; 851566; 693694; 855268; 657131; 852234; 837250; 681109
GH29 (2): 724385; 502685
GH30 (4): 852249; 840068; 605581; 697621
GH31 (11): 785747; 698974; 509378; 595070; 761839; 614837; 721846; 601569; 761890; 761896; 603589
GH35 (6): 795049; 718509; 720131; 799239; 737016; 844897
GH37 (4): 683950; 430757; 708081; 469225
GH38 (1): 802632
GH43 (6): 510241; 550721; 854516; 697777; 432295; 795963
GH43+CBM35 (1): 837949
GH43+CBM91 (1): 614968
GH44 (2): 803532; 784258
GH44+GT22 (1): 838686
GH45 (3): 582609; 840475; 614041
GH47 (8): 614024; 803912; 724904; 510867; 510492; 607332; 757478; 587358
GH47+GH47 (1): 504540
GH51 (7): 553810; 748759; 717727; 468537; 712335; 736598; 719303
GH51+GH51 (1): 728803
GH53 (1): 504496
GH55 (4): 513396; 424530; 722606; 497636
GH63 (1): 475676
GH71 (4): 509255; 480378; 596899; 595196
GH72+CBM43 (1): 711922
GH74+CBM1 (1): 711826
GH78 (1): 507157
GH79 (12): 838426; 615631; 720909; 803651; 719457; 611133; 167482; 843141; 230742; 769603; 511369; 478405
GH79+GH79 (2): 440259; 442899
GH85 (6): 841446; 632853; 481844; 512251; 854984; 721605
GH88 (1): 506315
GH92 (6): 802379; 465271; 734864; 752912; 843267; 497461
GH95 (1): 480418
GH105 (3): 629508; 583422; 762339
GH115 (4): 733521; 518178; 733553; 750000
GH125 (1): 452344
GH128 (7): 580592; 838176; 589109; 629569; 580576; 694127; 582009
GH131+CBM1 (1): 550590
GH134 (2): 659024; 551865
GH135 (5): 852438; 779488; 844470; 595585; 432665
GH152 (10): 694538; 669151; 693434; 736702; 470585; 434396; 700329; 704895; 447014; 669147
GH154 (2): 711353; 513332
GH162 (2): 843820; 845371
GH195 (1): 718372
GHnc (15): 723919; 679922; 476129; 860842; 515481; 422544; 746857; 439089; 796236; 670997; 557434; 450239; 625790; 570892; 748852
GHnc+CBM20 (1): 551669
GT1 (6): 467888; 506346; 715314; 474550; 594380; 716650
GT2 (20): 424026; 739777; 842674; 752940; 768059; 422868; 841669; 732404; 853034; 840664; 483198; 852250; 476260; 586767; 842373; 628974; 507681; 96030; 482331; 470927
GT3 (1): 605431
GT4 (4): 717437; 610198; 474531; 597669
GT8 (6): 733830; 585521; 698196; 850101; 840422; 592075
GT15 (8): 593000; 514674; 678456; 624399; 502876; 679235; 844080; 679231
GT15+GT15 (1): 695980
GT17 (1): 594660
GT20 (4): 425609; 282043; 598243; 742000
GT21 (1): 586251
GT22 (2): 468787; 586560
GT24 (2): 503887; 504208
GT31 (17): 746911; 616921; 585101; 477713; 609048; 616915; 616918; 583788; 609047; 651768; 616919; 621731; 67281; 609051; 858341; 770181; 616916
GT32 (1): 861810
GT33 (1): 585816
GT35 (1): 507240
GT39 (7): 619170; 763255; 481407; 721513; 843159; 842403; 840693
GT48 (2): 838809; 713766
GT50 (1): 187102
GT57 (2): 430863; 640850
GT58 (1): 854868
GT59 (1): 584854
GT66 (2): 701153; 840623
GT69 (2): 764726; 501681
GT76 (1): 583147
GT90 (5): 615267; 614950; 600359; 511094; 615276
GTnc (12): 733874; 851030; 709853; 150399; 112950; 716412; 226523; 51742; 733829; 845557; 738374; 759526
PL1 (6): 124882; 561927; 469854; 855448; 763177; 128742
PL3 (3): 712430; 287130; 724572
PL4 (2): 658368; 724088
PL8 (1): 837836
PL14 (7): 839281; 476406; 175780; 506779; 679673; 602012; 679428
PL26 (3): 518094; 513908; 516259
PL35 (2): 838006; 584296
PL38 (1): 593217
PL42 (1): 596543
CE1+CBM1 (2): 549983; 844437
CE4 (19): 681814; 604999; 801392; 799018; 199362; 837737; 659091; 487451; 213493; 683864; 720307; 496457; 695796; 617560; 659646; 199774; 439003; 437473; 213879
CE5 (8): 590303; 684773; 654805; 654802; 517965; 684777; 787325; 777472
CE8 (7): 715402; 764448; 511625; 786242; 519452; 856361; 852642
CE9 (1): 429665
CE12 (2): 838370; 767280
CE15 (2): 658879; 659850
CE16 (4): 845329; 777478; 715091; 857884
CEnc (2): 842003; 842819
AA1 (34): 704274; 706510; 610284; 791800; 696973; 514641; 662159; 795002; 504145; 457694; 504067; 701127; 717594; 378762; 855051; 724284; 432227; 736629; 843576; 432219; 791786; 544121; 678775; 840997; 503959; 720043; 773642; 721538; 422860; 854385; 779094; 481921; 423587; 842295
AA2 (26): 504008; 786856; 432138; 471166; 659409; 512807; 673768; 720515; 575213; 685188; 504100; 672390; 447814; 423975; 672660; 504104; 573542; 693894; 837632; 465428; 513290; 551766; 793097; 706531; 504002; 438093
AA3 (149): 733714; 583539; 482091; 702549; 862825; 430742; 794509; 801538; 755419; 741844; 688259; 424490; 762029; 843307; 720752; 789565; 562473; 769986; 457707; 575149; 763905; 672324; 762034; 678657; 371100; 567410; 841021; 721810; 512467; 736450; 770983; 702502; 707426; 688301; 562603; 836793; 676462; 858732; 799083; 544340; 839899; 771005; 222333; 454810; 161924; 844082; 515525; 423954; 663569; 779471; 497588; 838349; 728733; 688286; 502827; 659405; 672735; 617864; 765303; 755037; 762026; 712614; 232371; 839214; 762521; 843288; 595909; 702550; 449612; 602384; 562472; 845395; 711384; 696503; 711209; 861070; 616385; 550284; 562163; 600523; 749573; 624807; 227741; 612649; 575151; 672315; 721636; 848322; 841111; 736684; 697729; 762027; 757596; 699085; 852440; 562483; 496495; 688199; 575148; 796991; 755053; 694454; 657812; 759161; 712629; 628426; 688205; 730965; 132908; 464997; 651643; 703559; 675732; 709979; 699142; 665163; 581188; 846020; 661912; 628424; 852441; 764963; 519955; 722316; 702394; 765308; 688294; 611586; 672309; 694566; 724355; 499647; 380732; 575161; 513453; 672711; 736531; 706497; 505543; 765060; 797010; 741025; 593828; 515522; 720240; 733566; 837105; 501938; 700019
AA3+AA3 (5): 444915; 858883; 423214; 762023; 712613
AA5 (20): 721829; 710202; 855551; 718794; 444229; 445076; 762680; 721830; 672865; 793033; 762665; 857726; 762716; 859973; 496912; 481817; 455947; 858910; 442403; 618918
AA6 (6): 611232; 477609; 716113; 478541; 846462; 600077
AA7+CBM13 (2): 677886; 794636
AA8+AA3 (3): 511557; 480455; 509943
AA9 (29): 776530; 565303; 717726; 617152; 657607; 710975; 838287; 422848; 694653; 707520; 609263; 555188; 430795; 671609; 699384; 450743; 680739; 475893; 699179; 421807; 775754; 841255; 747201; 699374; 802001; 614067; 693391; 614888; 841028
AA9+CBM1 (8): 288976; 853867; 855917; 506735; 502806; 12329; 595890; 839754
AA9+CBM1+CBM1 (1): 718555
AA12 (2): 482722; 466803
AA14 (6): 701942; 596318; 661301; 852656; 441630; 600750
AA16 (1): 741412
CBM1 (8): 741006; 594230; 659672; 650268; 851626; 615261; 552740; 609224
CBM1+CE15 (1): 855303
CBM1+CE16 (2): 733590; 696834
CBM1+CE4 (3): 120902; 666543; 561647
CBM1+GH10 (7): 433995; 788036; 697628; 604224; 663138; 698526; 559521
CBM1+GH27 (1): 850618
CBM1+GH5 (9): 659023; 850656; 659719; 769131; 155395; 790704; 626144; 839261; 546295
CBM1+GH6 (5): 475810; 54471; 850626; 36392; 841445
CBM1+PL3 (1): 664439
CBM12 (1): 52363
CBM13 (69): 602382; 580976; 634066; 736393; 686228; 602315; 698284; 173569; 618229; 624850; 702033; 496588; 456040; 487851; 794469; 564162; 698416; 633955; 449110; 678411; 518669; 750647; 518628; 657291; 518708; 601430; 482405; 747900; 624710; 633858; 598811; 573589; 779402; 581579; 616286; 860423; 624851; 454805; 698406; 455985; 733110; 685145; 558439; 850494; 789093; 618235; 698549; 661846; 634105; 602262; 449526; 686236; 773526; 707162; 602381; 858882; 667686; 618776; 632855; 701104; 514068; 723102; 474752; 678640; 698504; 518106; 434761; 723109; 624469
CBM13+CBM13 (1): 446382
CBM18+GH16 (1): 600156
CBM20 (6): 417390; 609123; 721233; 665821; 665847; 665805
CBM20+CBM20 (1): 668947
CBM21 (4): 131583; 602028; 715965; 786500
CBM48 (1): 208196
CBM48+GH13 (2): 640639; 617789
CBM50 (5): 627824; 439150; 587565; 651174; 511016
CBM50+CBM50 (13): 710646; 732935; 848904; 837052; 848627; 672224; 128129; 762571; 672835; 465826; 721834; 762627; 761973
CBM50+CBM50+CBM50 (1): 718773
CBM50+CBM50+CBM50+CBM50 (1): 761939
CBM67 (21): 557775; 507821; 554364; 552927; 662700; 798192; 855770; 662415; 596171; 665504; 573707; 456074; 573965; 734158; 744056; 718402; 734097; 552920; 677137; 560205; 552945
CBM67+CBM67 (4): 744023; 507828; 661015; 744020

The entry described above is Cyathus pallidus NK-01 v1.0 (Cyapal1).